Lipoprotein biosynthesis (signal peptide cleavage) in Komagataeibacter diospyri

Class: Protein modification. Proteins placed by automatic annotation (unreviewed entries).

Other members. Genes: lspA (MSKU9_1724, A0A4P5P3F6)
